Chorismate biosynthesis in Hanamia caeni

Class: Metabolic intermediate biosynthesis. Proteins placed by automatic annotation (unreviewed entries).

Sub-pathway: chorismate from D-erythrose 4-phosphate and phosphoenolpyruvate
Step 3 of 7: 3-dehydroquinate dehydratase (EC 4.2.1.10). Genes: aroQ (EFY79_00010, A0A3M9NPM7)
  3-dehydroquinate = 3-dehydroshikimate + H2O [RHEA:21096]
Step 5 of 7: shikimate kinase (EC 2.7.1.71). Genes: aroK (EFY79_01145, A0A3M9NSA5)
  shikimate + ATP = 3-phosphoshikimate + ADP + H(+) [RHEA:13121]
Step 6 of 7: 3-phosphoshikimate 1-carboxyvinyltransferase (EC 2.5.1.19). Genes: aroA (EFY79_06610, A0A3M9NJH1)
  3-phosphoshikimate + phosphoenolpyruvate = 5-O-(1-carboxyvinyl)-3-phosphoshikimate + phosphate [RHEA:21256]
Step 7 of 7: chorismate synthase (EC 4.2.3.5). Genes: aroC (EFY79_02190, A0A3M9NS91)
  5-O-(1-carboxyvinyl)-3-phosphoshikimate = chorismate + phosphate [RHEA:21020]
